Organism: Glycine max
Source: MapMan bin assignment (PLAZA 5.0)

Genes assigned to this bin (5):
- LOC100776832 (zinc finger protein BRUTUS)
- LOC100791354 (zinc finger protein BRUTUS)
- LOC100783072 (zinc finger protein BRUTUS)
- LOC100803002 (zinc finger protein BRUTUS)
- LOC100801725 (zinc finger protein BRUTUS)

MapMan bin: Nutrient uptake > metal homeostasis > iron > regulation > iron-binding sensor (HRZ/BRUTUS)
Identifier: 25.4.2.1.1
Parent bin: Nutrient uptake > metal homeostasis > iron > regulation
